Pentose phosphate pathway - Maricaulis maris
KEGG pathway mmr00030
Organism: Maricaulis maris (Prokaryotes > Bacteria > Alphaproteobacteria > Maricaulis)
Projected from a reference pathway through KEGG orthologs, so not all of it need apply to this organism.
Only part of this genome's gene assignments is listed here.
Class: Metabolism > Carbohydrate metabolism

The pentose phosphate pathway is a process of glucose turnover that produces NADPH as reducing equivalents and pentoses as essential parts of nucleotides. There are two different phases in the pathway. One is irreversible oxidative phase in which glucose-6P is converted to ribulose-5P by oxidative decarboxylation, and NADPH is generated. The other is reversible non-oxidative phase in which phosphorylated sugars are interconverted to generate xylulose-5P, ribulose-5P, and ribose-5P. Phosphoribosyl pyrophosphate (PRPP) formed from ribose-5P is an activated compound used in the biosynthesis of histidine and purine/pyrimidine nucleotides. This pathway map also shows the Entner-Doudoroff pathway where 6-P-gluconate is dehydrated and then cleaved into pyruvate and glyceraldehyde-3P.

## Entner-Doudoroff pathway, glucose-6P => glyceraldehyde-3P + pyruvate (module M00008, complete in this genome)
1. beta-D-Glucose 6-phosphate => D-Glucono-1,5-lactone 6-phosphate. beta-D-Glucose 6-phosphate + NADP+ <=> D-Glucono-1,5-lactone 6-phosphate + NADPH + H+ (R02736, EC 1.1.1.363, 1.1.1.49). Catalysed by glucose-6-phosphate 1-dehydrogenase: Mmar10_2642.
2. D-Glucono-1,5-lactone 6-phosphate => 6-Phospho-D-gluconate. D-Glucono-1,5-lactone 6-phosphate + H2O <=> 6-Phospho-D-gluconate (R02035, EC 3.1.1.31). Catalysed by 6-phosphogluconolactonase: Mmar10_2641.
3. 6-Phospho-D-gluconate => 2-Dehydro-3-deoxy-6-phospho-D-gluconate. Reaction R02036.
4. 2-Dehydro-3-deoxy-6-phospho-D-gluconate <=> D-Glyceraldehyde 3-phosphate + Pyruvate. Reaction R05605.

## Further reactions
* beta-D-Glucose 6-phosphate => D-Glucono-1,5-lactone 6-phosphate. beta-D-Glucose 6-phosphate + NAD+ <=> D-Glucono-1,5-lactone 6-phosphate + NADH + H+ (R10907, EC 1.1.1.363). Catalysed by glucose-6-phosphate 1-dehydrogenase: Mmar10_2642.
* D-Ribose 5-phosphate + D-Xylulose 5-phosphate <=> Sedoheptulose 7-phosphate + D-Glyceraldehyde 3-phosphate. Sedoheptulose 7-phosphate + D-Glyceraldehyde 3-phosphate <=> D-Ribose 5-phosphate + D-Xylulose 5-phosphate (R01641, EC 2.2.1.1). Catalysed by transketolase: Mmar10_2430.
* D-Erythrose 4-phosphate + D-Xylulose 5-phosphate <=> D-Fructose 6-phosphate + D-Glyceraldehyde 3-phosphate. D-Fructose 6-phosphate + D-Glyceraldehyde 3-phosphate <=> D-Erythrose 4-phosphate + D-Xylulose 5-phosphate (R01067, EC 2.2.1.1). Catalysed by transketolase: Mmar10_2430.
* D-Fructose 6-phosphate <=> alpha-D-Glucose 6-phosphate. alpha-D-Glucose 6-phosphate <=> D-Fructose 6-phosphate (R13199, EC 5.3.1.9). Catalysed by glucose-6-phosphate isomerase: Mmar10_2431.
* alpha-D-Glucose 6-phosphate <=> beta-D-Glucose 6-phosphate (R02739, EC 5.3.1.9). Catalysed by glucose-6-phosphate isomerase: Mmar10_2431.
* D-Fructose 1,6-bisphosphate <=> D-Glyceraldehyde 3-phosphate. D-Fructose 1,6-bisphosphate <=> Glycerone phosphate + D-Glyceraldehyde 3-phosphate (R01068, EC 4.1.2.13). Catalysed by fructose-bisphosphate aldolase, class I: Mmar10_2595.
* 2-Dehydro-3-deoxy-D-gluconate => 2-Dehydro-3-deoxy-6-phospho-D-gluconate. ATP + 2-Dehydro-3-deoxy-D-gluconate <=> ADP + 2-Dehydro-3-deoxy-6-phospho-D-gluconate (R01541, EC 2.7.1.45). Catalysed by 2-dehydro-3-deoxygluconokinase: Mmar10_0227, Mmar10_0260.
* alpha-D-Glucose 6-phosphate <=> beta-D-Fructose 6-phosphate (R02740, EC 5.3.1.9). Catalysed by glucose-6-phosphate isomerase: Mmar10_2431.
* D-Gluconic acid => 6-Phospho-D-gluconate. ATP + D-Gluconic acid <=> ADP + 6-Phospho-D-gluconate (R01737, EC 2.7.1.12). Catalysed by gluconokinase: Mmar10_2730.
* D-Glucono-1,5-lactone => D-Gluconic acid. D-Glucono-1,5-lactone + H2O <=> D-Gluconic acid (R01519, EC 3.1.1.17). Catalysed by gluconolactonase: Mmar10_2728.

## Modules complete in this genome
* Pentose phosphate pathway, non-oxidative phase, fructose-6P => ribose-5P (M00007)
* Entner-Doudoroff pathway, glucose-6P => glyceraldehyde-3P + pyruvate (M00008)
